Organism: Desulfatibacillum aliphaticivorans AK-1, genome GCF_000021905.1 (Thermodesulfobacteriota); 12 of 15 orthologous groups of one pathway present.

- AccB, Biotin carboxyl carrier protein (COG0511): DALK_RS13145 (WP_015947315.1, 81 aa), DALK_RS13735 (WP_015947422.1, 80 aa), DALK_RS19525 (WP_015948520.1, 656 aa)
- AccC, Biotin carboxylase (COG0439; EC 6.3.4.14): DALK_RS07290 (WP_012610550.1, 415 aa)
- FabD, Malonyl CoA-acyl carrier protein transacylase (COG0331; EC 2.3.1.39): DALK_RS09060 (WP_012610885.1, 312 aa), DALK_RS17755 (WP_015948185.1, 313 aa)
- FabH, 3-oxoacyl-[acyl-carrier-protein] synthase III (COG0332; EC 2.3.1.41;EC 2.3.1.180): DALK_RS02980 (WP_012609714.1, 335 aa), DALK_RS04405 (WP_012609990.1, 336 aa), DALK_RS09050 (WP_012610883.1, 338 aa), DALK_RS14040 (WP_015947483.1, 331 aa)
- FabG, 3-oxoacyl-[acyl-carrier-protein] reductase (COG1028; EC 1.1.1.100): DALK_RS01365 (WP_012609408.1, 260 aa), DALK_RS02765 (WP_012609674.1, 258 aa), DALK_RS04640 (WP_012610040.1, 302 aa), DALK_RS07195 (WP_012610531.1, 278 aa), DALK_RS08130 (WP_012610704.1, 281 aa), DALK_RS09055 (WP_012610884.1, 311 aa), DALK_RS10270 (WP_012611106.1, 256 aa), DALK_RS15295 (WP_015947723.1, 265 aa), DALK_RS15990 (WP_015947848.1, 255 aa), DALK_RS16465 (WP_226992292.1, 892 aa), DALK_RS16470 (WP_015947942.1, 703 aa), DALK_RS17055 (WP_015948055.1, 248 aa), DALK_RS17340 (WP_015948109.1, 260 aa), DALK_RS17470 (WP_050782965.1, 245 aa), DALK_RS19385 (WP_015948492.1, 253 aa), DALK_RS19545 (WP_050782983.1, 72 aa), DALK_RS20185 (WP_015948647.1, 273 aa), DALK_RS21440 (WP_015948892.1, 264 aa), DALK_RS24495 (WP_015949483.1, 286 aa), DALK_RS24920 (WP_015949568.1, 479 aa), DALK_RS25845 (WP_015949737.1, 258 aa)
- FabA, 3-hydroxymyristoyl/3-hydroxydecanoyl-[acyl carrier protein] dehydratase (COG0764; EC 4.2.1.59): DALK_RS05435 (WP_012610196.1, 2333 aa), DALK_RS09045 (WP_012610882.1, 157 aa), DALK_RS09240 (WP_012610921.1, 146 aa)
- FabB, 3-oxoacyl-[acyl-carrier-protein] synthase (COG0304; EC 2.3.1.41): DALK_RS09040 (WP_012610881.1, 425 aa), DALK_RS17065 (WP_015948057.1, 416 aa)
- PaaJ, Acetyl-CoA acetyltransferase (COG0183; EC 2.3.1.9): DALK_RS00290 (WP_012609206.1, 414 aa), DALK_RS00295 (WP_012609207.1, 396 aa), DALK_RS00545 (WP_012609254.1, 500 aa), DALK_RS02585 (WP_012609639.1, 428 aa), DALK_RS05990 (WP_012610303.1, 394 aa), DALK_RS09525 (WP_012610974.1, 413 aa), DALK_RS13100 (WP_015947306.1, 408 aa), DALK_RS13625 (WP_015947402.1, 402 aa), DALK_RS16460 (WP_015947940.1, 403 aa), DALK_RS17240 (WP_015948091.1, 389 aa), DALK_RS17245 (WP_015948092.1, 382 aa), DALK_RS17250 (WP_015948093.1, 394 aa), DALK_RS17465 (WP_015948133.1, 395 aa), DALK_RS18650 (WP_015948364.1, 416 aa), DALK_RS18905 (WP_015948405.1, 395 aa), DALK_RS19775 (WP_015948569.1, 471 aa), DALK_RS19930 (WP_015948600.1, 391 aa), DALK_RS19985 (WP_015948609.1, 407 aa), DALK_RS20175 (WP_015948645.1, 402 aa), DALK_RS20850 (WP_015948778.1, 407 aa), DALK_RS20860 (WP_015948780.1, 380 aa), DALK_RS20865 (WP_015948781.1, 386 aa), DALK_RS21845 (WP_015948969.1, 387 aa), DALK_RS22960 (WP_015949184.1, 392 aa), DALK_RS24915 (WP_015949567.1, 436 aa), DALK_RS25400 (WP_015949652.1, 393 aa)
- FadB, 3-hydroxyacyl-CoA dehydrogenase (COG1250; EC 1.1.1.35): DALK_RS00275 (WP_012609204.1, 290 aa), DALK_RS01340 (WP_012609403.1, 421 aa), DALK_RS13630 (WP_015947403.1, 290 aa), DALK_RS15985 (WP_015947847.1, 299 aa), DALK_RS17260 (WP_015948095.1, 297 aa), DALK_RS18005 (WP_015948235.1, 386 aa), DALK_RS18900 (WP_015948404.1, 802 aa), DALK_RS19965 (WP_015948605.1, 282 aa)
- CaiD, Enoyl-CoA hydratase/carnithine racemase (COG1024; EC 4.2.1.17;EC 4.2.1.149): DALK_RS00305 (WP_012609209.1, 256 aa), DALK_RS00655 (WP_012609274.1, 270 aa), DALK_RS00785 (WP_012609300.1, 93 aa), DALK_RS04010 (WP_012609915.1, 260 aa), DALK_RS04045 (WP_012609922.1, 268 aa), DALK_RS04200 (WP_012609953.1, 267 aa), DALK_RS04520 (WP_012610015.1, 285 aa), DALK_RS04925 (WP_012610097.1, 264 aa), DALK_RS05320 (WP_012610173.1, 239 aa), DALK_RS06685 (WP_012610432.1, 249 aa), DALK_RS06695 (WP_012610433.1, 250 aa), DALK_RS08865 (WP_012610847.1, 273 aa), DALK_RS08970 (WP_012610867.1, 265 aa), DALK_RS08985 (WP_012610870.1, 261 aa), DALK_RS10625 (WP_015946823.1, 239 aa), DALK_RS10695 (WP_015946837.1, 259 aa), DALK_RS10710 (WP_015946840.1, 256 aa), DALK_RS10735 (WP_015946845.1, 259 aa), DALK_RS11195 (WP_015946922.1, 286 aa), DALK_RS11390 (WP_015946959.1, 265 aa), DALK_RS12760 (WP_015947239.1, 257 aa), DALK_RS13635 (WP_015947404.1, 259 aa), DALK_RS13905 (WP_015947456.1, 253 aa), DALK_RS16345 (WP_015947918.1, 258 aa), DALK_RS16620 (WP_015947970.1, 259 aa), DALK_RS17255 (WP_015948094.1, 261 aa), DALK_RS17290 (WP_015948101.1, 262 aa), DALK_RS17345 (WP_015948111.1, 266 aa), DALK_RS18000 (WP_015948234.1, 256 aa), DALK_RS18900 (WP_015948404.1, 802 aa), DALK_RS19460 (WP_015948506.1, 239 aa), DALK_RS19490 (WP_015948513.1, 237 aa), DALK_RS19585 (WP_015948531.1, 260 aa), DALK_RS21105 (WP_015948829.1, 260 aa), DALK_RS24120 (WP_015949410.1, 267 aa), DALK_RS26955 (WP_015949952.1, 280 aa)
- CaiA, Acyl-CoA dehydrogenase (COG1960; EC 1.3.99.-): DALK_RS00285 (WP_012609205.1, 595 aa), DALK_RS00300 (WP_012609208.1, 387 aa), DALK_RS00555 (WP_012609256.1, 606 aa), DALK_RS01085 (WP_012609356.1, 604 aa), DALK_RS04235 (WP_012609960.1, 481 aa), DALK_RS04240 (WP_012609961.1, 359 aa), DALK_RS04255 (WP_012609963.1, 362 aa), DALK_RS05345 (WP_012610178.1, 602 aa), DALK_RS05985 (WP_012610302.1, 381 aa), DALK_RS06700 (WP_012610434.1, 602 aa), DALK_RS07275 (WP_012610547.1, 381 aa), DALK_RS07595 (WP_012610602.1, 605 aa), DALK_RS08365 (WP_012610751.1, 374 aa), DALK_RS09540 (WP_012610977.1, 406 aa), DALK_RS10730 (WP_015946844.1, 383 aa), DALK_RS10885 (WP_015946871.1, 386 aa), DALK_RS12020 (WP_015947089.1, 396 aa), DALK_RS12025 (WP_015947090.1, 364 aa), DALK_RS12730 (WP_015947233.1, 401 aa), DALK_RS13130 (WP_015947312.1, 382 aa), DALK_RS13640 (WP_015947405.1, 601 aa), DALK_RS13715 (WP_015947418.1, 391 aa), DALK_RS13755 (WP_015947425.1, 390 aa), DALK_RS13760 (WP_015947426.1, 399 aa), DALK_RS13765 (WP_015947427.1, 373 aa), DALK_RS15920 (WP_015947835.1, 531 aa), DALK_RS16450 (WP_015947938.1, 380 aa), DALK_RS16895 (WP_015948022.1, 602 aa), DALK_RS17105 (WP_015948065.1, 384 aa), DALK_RS17125 (WP_015948068.1, 602 aa), DALK_RS17205 (WP_015948084.1, 601 aa), DALK_RS17265 (WP_015948096.1, 369 aa), DALK_RS17270 (WP_264370932.1, 370 aa), DALK_RS17435 (WP_015948127.1, 604 aa), DALK_RS17475 (WP_015948135.1, 375 aa), DALK_RS17480 (WP_015948136.1, 381 aa), DALK_RS18510 (WP_015948336.1, 568 aa), DALK_RS19495 (WP_015948514.1, 379 aa), DALK_RS19785 (WP_015948571.1, 501 aa), DALK_RS19790 (WP_015948572.1, 372 aa), DALK_RS20190 (WP_015948648.1, 380 aa), DALK_RS20195 (WP_015948649.1, 376 aa), DALK_RS21490 (WP_015948902.1, 371 aa), DALK_RS21495 (WP_015948903.1, 405 aa), DALK_RS22390 (WP_015949071.1, 382 aa), DALK_RS24890 (WP_015949562.1, 615 aa), DALK_RS26600 (WP_015949887.1, 381 aa), DALK_RS27080 (WP_015949975.1, 414 aa), DALK_RS28775 (WP_015949557.1, 372 aa)
- AcpP, Acyl carrier protein (COG0236): DALK_RS05440 (WP_012610197.1, 2321 aa), DALK_RS17060 (WP_015948056.1, 76 aa)
Not found in this genome: AccA (COG0825), AccD (COG0777), FabI (COG0623)

Pathway or system: Fatty acids biosynthesis.
